AGORA2 Scardovia inopinata F0304: Squalene and cholesterol synthesis
Organism: Scardovia inopinata F0304
5 reactions and 7 genes.

1. Diphosphomevalonate Decarboxylase, Cytosol
   (R)-5-Diphosphomevalonate + ATP → ADP + Carbon dioxide + Isopentenyl diphosphate + hydrogenphosphate  (cytosol)
   Genes: g.2728.peg.1295
   MetaNetX MNXR68753

2. Isopentenyl-Diphosphate D-Isomerase, EC 5.3.3.2
   Isopentenyl diphosphate ⇌ Dimethylallyl diphosphate  (cytosol)
   Genes: g.2728.peg.1373
   Rhea 23287; KEGG R01123; MetaNetX MNXR100796

3. Hydroxymethylglutaryl CoA reductase (ir), EC 1.1.1.88
   2 proton + Hydroxymethylglutaryl-CoA + 2 Nicotinamide adenine dinucleotide - reduced → Coenzyme A + (R)-mevalonate + 2 Nicotinamide adenine dinucleotide  (cytosol)
   Genes: g.2728.peg.647
   MetaNetX MNXR14942

4. Mevalonate Kinase (ATP) Cytosol
   ATP + (R)-mevalonate → (R)-5-phosphonatomevalonate(3-) + ADP + proton  (cytosol)
   Genes: g.2728.peg.1127 or (g.2728.peg.1001 or g.2728.peg.1203)
   MetaNetX MNXR3507

5. Hydroxymethylglutaryl CoA synthase, EC 2.3.3.10
   Coenzyme A + proton + Hydroxymethylglutaryl-CoA ⇌ Acetoacetyl-CoA + Acetyl-CoA + Water  (cytosol)
   Genes: g.2728.peg.587
   MetaNetX MNXR100660

Genes: g.2728.peg.1295, g.2728.peg.647, g.2728.peg.587, g.2728.peg.1373, g.2728.peg.1127, g.2728.peg.1001, g.2728.peg.1203